DTTP biosynthesis in Phaeobacter italicus

Class: Pyrimidine metabolism. Proteins placed by automatic annotation (unreviewed entries).

Member: thymidylate synthase (EC 2.1.1.45). Genes: thyA (NIT7321_00101, A0A0H5DGC0)
  dUMP + (6R)-5,10-methylene-5,6,7,8-tetrahydrofolate = 7,8-dihydrofolate + dTMP [RHEA:12104]
